One subsystem of AGORA2 Butyricimonas synergistica DSM 23225, a genome-scale metabolic model of Butyricimonas synergistica DSM 23225, version 2.01: 15 reactions and 5 genes.

1. 8-amino-7-oxononanoate synthase, EC 2.3.1.47
   L-alanine + H+ + Pimeloyl-CoA <-> 8-Amino-7-oxononanoate + CO2 + CoA  (cytosol)

2. adenosylmethionine-8-amino-7-oxononanoate transaminase, EC 2.6.1.62
   8-Amino-7-oxononanoate + S-Adenosyl-L-methionine <-> S-Adenosyl-4-methylthio-2-oxobutanoate + 7,8-Diaminononanoate  (cytosol)
   Genes: 1121129.3.685.peg

3. dethiobiotin synthase, EC 6.3.3.3
   ATP + CO2 + 7,8-Diaminononanoate -> ADP + Dethiobiotin + 3 H+ + phosphate  (cytosol)
   Genes: 1121129.3.681.peg

4. Biotin synthase, EC 2.8.1.6
   S-Adenosyl-L-methionine + Dethiobiotin + Sulfur -> Biotin + 5-Deoxyadenosine + H+ + L-methionine  (cytosol)
   Genes: 1121129.3.686.peg

5. 8-amino-7-oxononanoate synthase (pimeloyl-ACP), EC 2.3.1.47
   L-alanine + H+ + Pimeloyl-ACP <-> 8-Amino-7-oxononanoate + acyl carrier protein + CO2  (cytosol)
   Genes: 1121129.3.peg.684

6. Malonyl-CoA methyltransferase BioC, EC 2.1.1.197
   S-Adenosyl-L-methionine + Malonyl-CoA -> S-Adenosyl-L-homocysteine + Malonyl-CoA methyl ester  (cytosol)

7. Malonyl-CoA condensation catalyzed by FabH
   H+ + Malonyl-[acyl-carrier protein] + Malonyl-CoA methyl ester -> 3-ketoglutaryl-ACP methyl ester + CO2 + CoA  (cytosol)

8. 3-ketoacyl-ACP-reductase (FabG)
   3-ketoglutaryl-ACP methyl ester + H+ + NADPH -> 3-hydroxyglutaryl-ACP methyl ester + NADP+  (cytosol)

9. 3-hydroxyacyl-ACP-dehydratase (FabZ)
   3-hydroxyglutaryl-ACP methyl ester -> Enoylglutaryl-ACP methyl ester + H2O  (cytosol)

10. Enoyl-ACP-reductase (FabI)
   Enoylglutaryl-ACP methyl ester + H+ + NADPH -> Glutaryl-ACP methyl ester + NADP+  (cytosol)

11. Glutaryl-ACP condensation catalyzed by FabB or FabF
   Glutaryl-ACP methyl ester + H+ + Malonyl-[acyl-carrier protein] -> 3-ketopimeloyl-ACP methyl ester + acyl carrier protein + CO2  (cytosol)

12. 3-ketoacyl-ACP-reductase (FabG)
   3-ketopimeloyl-ACP methyl ester + H+ + NADPH -> 3-hydroxypimeloyl-ACP methyl ester + NADP+  (cytosol)

13. 3-hydroxyacyl-ACP-dehydratase (FabZ)
   3-hydroxypimeloyl-ACP methyl ester -> Enoylpimeloyl-ACP methyl ester + H2O  (cytosol)

14. Enoyl-ACP-reductase (FabI)
   Enoylpimeloyl-ACP methyl ester + H+ + NADPH -> NADP+ + Pimeloyl-ACP methyl ester  (cytosol)

15. Cleavage of ester from pimeloyl-ACP methyl ester (BioH), EC 3.1.1.85
   H2O + Pimeloyl-ACP methyl ester -> H+ + methanol + Pimeloyl-ACP  (cytosol)
   Genes: 1121129.3.683_8.peg

Genes: 1121129.3.685.peg, 1121129.3.peg.684, 1121129.3.686.peg, 1121129.3.681.peg, 1121129.3.683_8.peg

Subsystem: Biotin metabolism